XMP biosynthesis via salvage pathway in Kluyvera genomosp. 3

Class: Purine metabolism. Proteins placed by automatic annotation (unreviewed entries).

Sub-pathway: XMP from xanthine
Step 1 of 1: xanthine phosphoribosyltransferase (EC 2.4.2.22); hypoxanthine phosphoribosyltransferase (EC 2.4.2.8). Genes: gpt (GY169_18795, A0A248KKY8)
  XMP + diphosphate = xanthine + 5-phospho-alpha-D-ribose 1-diphosphate [RHEA:10800]
  GMP + diphosphate = guanine + 5-phospho-alpha-D-ribose 1-diphosphate [RHEA:25424]
  IMP + diphosphate = hypoxanthine + 5-phospho-alpha-D-ribose 1-diphosphate [RHEA:17973]
